Bile acid metabolism in Staphylococcus capitis SK14
Subsystem of AGORA2 Staphylococcus capitis SK14, a genome-scale metabolic model of Staphylococcus capitis SK14, version 2.01. It holds 4 reactions and 7 genes.

1. 7alpha,12alpha-dihydroxy-3-oxochol-4-enoate hydro-lyase (DHOCEHL)
   7alpha,12alpha-Dihydroxy-3-oxochol-4-enoate ⇌ Water + 12alpha-Hydroxy-3-oxochola-4,6-dienoate  (cytosol)
   Genes: WP_002432982.1

2. Glycodeoxycholate hydrolysis by bile salt hydrolase (EC 3.5.1.24) (GDCABSHe)
   Glycodeoxycholic Acid + Water → deoxycholic acid + Glycine + proton  (extracellular space)
   Genes: WP_002436409.1 or WP_002434563.1 or WP_002436439.1 or STACA0001_RS08440

3. rxn03289 (HC01459OR)
   3alpha,7alpha,12alpha,24-Tetrahydroxy-5beta-cholestanoyl-CoA + Nicotinamide adenine dinucleotide ⇌ 3alpha,7alpha,12alpha-trihydroxy-24-oxo-5beta-cholestan-26-oyl-CoA(4-) + proton + Nicotinamide adenine dinucleotide - reduced  (cytosol)
   Genes: WP_002432345.1 or STACA0001_RS01305

4. Taurodeoxycholate hydrolysis by bile salt hydrolase (EC 3.5.1.24) (TDCABSHe)
   Water + Taurodeoxycholic acid → deoxycholic acid + Taurine  (extracellular space)
   Genes: WP_002436439.1 or STACA0001_RS08440 or WP_002434563.1 or WP_002436409.1